# Cytoskeleton organisation > microfilament network > actin polymerisation > Arp2/3 actin polymerization initiation complex

Organism: Pisum sativum
Source: MapMan bin assignment (PLAZA 5.0)

Cytoskeleton organisation > microfilament network > actin polymerisation > Arp2/3 actin polymerization initiation complex > component Arp2 (1):
Psat3g173920

Cytoskeleton organisation > microfilament network > actin polymerisation > Arp2/3 actin polymerization initiation complex > component Arp3 (2):
Psat7g059080 Psat7g059120

Cytoskeleton organisation > microfilament network > actin polymerisation > Arp2/3 actin polymerization initiation complex > component ArpC1 (1):
- Psat5g186840

Cytoskeleton organisation > microfilament network > actin polymerisation > Arp2/3 actin polymerization initiation complex > component ArpC2 (2):
Psat6g106400, Psat4g112480

Cytoskeleton organisation > microfilament network > actin polymerisation > Arp2/3 actin polymerization initiation complex > component ArpC3 (1):
Psat0s3428g0040

Cytoskeleton organisation > microfilament network > actin polymerisation > Arp2/3 actin polymerization initiation complex > component ArpC4 (1):
Psat7g074160

Cytoskeleton organisation > microfilament network > actin polymerisation > Arp2/3 actin polymerization initiation complex > component ArpC5 (1):
- Psat0s118g0040

Identifier: 20.2.2.1
Parent bin: Cytoskeleton organisation > microfilament network > actin polymerisation
Child terms with annotated genes: Cytoskeleton organisation > microfilament network > actin polymerisation > Arp2/3 actin polymerization initiation complex > component Arp2 (1); Cytoskeleton organisation > microfilament network > actin polymerisation > Arp2/3 actin polymerization initiation complex > component Arp3 (2); Cytoskeleton organisation > microfilament network > actin polymerisation > Arp2/3 actin polymerization initiation complex > component ArpC1 (1); Cytoskeleton organisation > microfilament network > actin polymerisation > Arp2/3 actin polymerization initiation complex > component ArpC2 (2); Cytoskeleton organisation > microfilament network > actin polymerisation > Arp2/3 actin polymerization initiation complex > component ArpC3 (1); Cytoskeleton organisation > microfilament network > actin polymerisation > Arp2/3 actin polymerization initiation complex > component ArpC4 (1); Cytoskeleton organisation > microfilament network > actin polymerisation > Arp2/3 actin polymerization initiation complex > component ArpC5 (1)
